Organism: Compostimonas suwonensis. Proteins placed by automatic annotation (unreviewed entries).

Sub-pathway: formate from pyruvate
Step 1 of 1: formate C-acetyltransferase (EC 2.3.1.54). Genes: CLV54_0275 (A0A2M9C3Z7)
  formate + acetyl-CoA = pyruvate + CoA [RHEA:11844]

Pathway: pyruvate fermentation (fermentation) in Compostimonas suwonensis.
